DNA replication in Acinetobacter kyonggiensis

Class: Genetic information processing. Proteins placed by automatic annotation (unreviewed entries).

Member: ribonucleoside-diphosphate reductase (EC 1.17.4.1). Genes: SAMN05421643_10524 (A0A1H3HVP3)
  a 2'-deoxyribonucleoside 5'-diphosphate + [thioredoxin]-disulfide + H2O = a ribonucleoside 5'-diphosphate + [thioredoxin]-dithiol [RHEA:23252]
Other members. Genes: SAMN05421643_10522 (A0A1H3HVK4)
